Purine nucleoside salvage in Candidatus Ornithobacterium hominis

Class: Purine metabolism. Proteins placed by automatic annotation (unreviewed entries).

Other members. Genes: punA (SAMEA104719789_01253, A0A383U1P7)
